EMBL GEMs Halomonas gudaonensis CGMCC 1 6133: PHAs Metabolism
Organism: Halomonas gudaonensis CGMCC 1 6133
24 reactions and 2 genes.
The model file names no subsystems; reactions are grouped by the subsystem or pathway that their identifiers have in BiGG, VMH, KEGG or MetaCyc, so a group may be only a fragment of its pathway.

- (R)-3-Hydroxydecanoyl-[acyl-carrier protein] + CoA ⇌ Acyl carrier protein + (R)-Hydroxydecanoyl-CoA in the cytosol. 3 Hydroxyacyl ACPCoA Transacylase, no gene assigned.
- (R)-3-Hydroxydodecanoyl-[acyl-carrier protein] + CoA ⇌ Acyl carrier protein + (R)-3-Hydroxydodecanoyl-CoA in the cytosol. 3 Hydroxyacyl ACPCoA Transacylase, no gene assigned.
- (R)-3-Hydroxytetradecanoyl-[acyl-carrier protein] + CoA ⇌ Acyl carrier protein + (R)-3-hydroxytetradecanoyl-coa in the cytosol. 3 Hydroxyacyl ACPCoA Transacylase, no gene assigned.
- (R)-3-Hydroxyhexanoyl-[acyl-carrier protein] + CoA ⇌ Acyl carrier protein + (R)-Hydroxyhexanoyl-CoA in the cytosol. 3 Hydroxyacyl ACPCoA Transacylase, no gene assigned.
- (R)-3-Hydroxyoctanoyl-[acyl-carrier protein] + CoA ⇌ Acyl carrier protein + (R)-Hydroxyoctanoyl-CoA in the cytosol. 3 Hydroxyacyl ACPCoA Transacylase, no gene assigned.
- (R)-Hydroxyoctanoyl-CoA + Medium-chain length Polyhydroxyalkanoate growing. → CoA + C8:0-Medium-chain length Polyhydroxyalkanoate. in the cytosol. PHAPC80, encoded by WP_089681840.1.
- CoA + C8:0-Medium-chain length Polyhydroxyalkanoate. → (R)-Hydroxyoctanoyl-CoA + Medium-chain length Polyhydroxyalkanoate growing. in the cytosol. DPHAPC80, no gene assigned.
- 3-Oxooctanoyl-CoA + H+ + NADPH ⇌ NADP+ + (R)-Hydroxyoctanoyl-CoA in the cytosol. 3R  3 Hydroxyacyl CoANADP oxidoreductase (EC 1.1.1.36), encoded by WP_089682316.1.
- (R)-Hydroxydecanoyl-CoA + Medium-chain length Polyhydroxyalkanoate growing. → CoA + C10:0-Medium-chain length Polyhydroxyalkanoate. in the cytosol. PHAPC100, encoded by WP_089681840.1.
- CoA + C10:0-Medium-chain length Polyhydroxyalkanoate. → (R)-Hydroxydecanoyl-CoA + Medium-chain length Polyhydroxyalkanoate growing. in the cytosol. DPHAPC100, no gene assigned.
- 3-Oxodecanoyl-CoA + H+ + NADPH ⇌ NADP+ + (R)-Hydroxydecanoyl-CoA in the cytosol. 3R  3 Hydroxyacyl CoANADP oxidoreductase (EC 1.1.1.36), encoded by WP_089682316.1.
- (R)-3-Hydroxydodecanoyl-CoA + Medium-chain length Polyhydroxyalkanoate growing. → CoA + C12:0-Medium-chain length Polyhydroxyalkanoate. in the cytosol. PHAPC120, encoded by WP_089681840.1.
- CoA + C12:0-Medium-chain length Polyhydroxyalkanoate. → (R)-3-Hydroxydodecanoyl-CoA + Medium-chain length Polyhydroxyalkanoate growing. in the cytosol. DPHAPC120, no gene assigned.
- 3-Oxododecanoyl-CoA + H+ + NADPH ⇌ NADP+ + (R)-3-Hydroxydodecanoyl-CoA in the cytosol. R  Hydroxyacyl CoANADP oxidoreductase, encoded by WP_089682316.1.
- (R)-Hydroxydodecanoyl-5-en-CoA + Medium-chain length Polyhydroxyalkanoate growing. → CoA + C12:1-Medium-chain length Polyhydroxyalkanoate. in the cytosol. PHAPC121, encoded by WP_089681840.1.
- CoA + C12:1-Medium-chain length Polyhydroxyalkanoate. → (R)-Hydroxydodecanoyl-5-en-CoA + Medium-chain length Polyhydroxyalkanoate growing. in the cytosol. DPHAPC121, no gene assigned.
- (R)-3-hydroxytetradecanoyl-coa + Medium-chain length Polyhydroxyalkanoate growing. → CoA + C14:0-Medium-chain length Polyhydroxyalkanoate. in the cytosol. PHAPC140, encoded by WP_089681840.1.
- CoA + C14:0-Medium-chain length Polyhydroxyalkanoate. → (R)-3-hydroxytetradecanoyl-coa + Medium-chain length Polyhydroxyalkanoate growing. in the cytosol. DPHAPC140, no gene assigned.
- 3-Oxotetradecanoyl-CoA + H+ + NADPH ⇌ NADP+ + (R)-3-hydroxytetradecanoyl-coa in the cytosol. 3R  3 Hydroxyacyl CoANADP oxidoreductase (EC 1.1.1.36), encoded by WP_089682316.1.
- (R)-3-hydroxy-cis-myristol-7-eoyl-CoA + Medium-chain length Polyhydroxyalkanoate growing. → CoA + C14:1-Medium-chain length Polyhydroxyalkanoate. in the cytosol. PHAPC141, encoded by WP_089681840.1.
- CoA + C14:1-Medium-chain length Polyhydroxyalkanoate. → (R)-3-hydroxy-cis-myristol-7-eoyl-CoA + Medium-chain length Polyhydroxyalkanoate growing. in the cytosol. DPHAPC141, no gene assigned.
- (R)-Hydroxyhexanoyl-CoA + Medium-chain length Polyhydroxyalkanoate growing. → CoA + C6:0-Medium-chain length Polyhydroxyalkanoate in the cytosol. PHAPC60, encoded by WP_089681840.1.
- CoA + C6:0-Medium-chain length Polyhydroxyalkanoate → (R)-Hydroxyhexanoyl-CoA + Medium-chain length Polyhydroxyalkanoate growing. in the cytosol. DPHAPC60, no gene assigned.
- 3-Oxohexanoyl-CoA + H+ + NADPH ⇌ NADP+ + (R)-Hydroxyhexanoyl-CoA in the cytosol. 3R  3 Hydroxyacyl CoANADP oxidoreductase (EC 1.1.1.36), encoded by WP_089682316.1.

Genes: WP_089681840.1, WP_089682316.1